A KEGG organism pathway
Organism: Citrobacter werkmanii (Prokaryotes > Bacteria > Enterobacteria > Citrobacter)
Genes are placed on KEGG's reference pathway by orthology. The organism may not use every step.

Reaction sequence 1:
1. D-Glucose 1-phosphate => dTDP-glucose. dTTP + D-Glucose 1-phosphate <=> Diphosphate + dTDP-glucose (R02328, EC 2.7.7.24). Catalysed by glucose-1-phosphate thymidylyltransferase: rfbA (CO701_07775), rfbA (CO701_21795).
2. dTDP-glucose => dTDP-4-oxo-6-deoxy-D-glucose. dTDP-glucose <=> dTDP-4-oxo-6-deoxy-D-glucose + H2O (R06513, EC 4.2.1.46). Catalysed by dTDP-glucose 4,6-dehydratase: rfbB (CO701_07770), CO701_21800.
3. dTDP-4-oxo-6-deoxy-D-glucose <=> dTDP-4-dehydro-beta-L-rhamnose (R06514, EC 5.1.3.13). Catalysed by dTDP-4-dehydrorhamnose 3,5-epimerase: rfbC (CO701_07785).
4. dTDP-4-dehydro-beta-L-rhamnose => dTDP-L-rhamnose. dTDP-L-rhamnose + NADP+ <=> dTDP-4-dehydro-beta-L-rhamnose + NADPH + H+ (R02777, EC 1.1.1.133). Catalysed by dTDP-4-dehydrorhamnose reductase: rfbD (CO701_07780).

Further reactions:
- D-Glucose 1-phosphate <=> D-Glucose 6-phosphate (R08639, EC 5.4.2.2). Catalysed by phosphoglucomutase: CO701_15375.
- 1D-myo-Inositol 3-phosphate => myo-Inositol. 1D-myo-Inositol 3-phosphate + H2O <=> myo-Inositol + Orthophosphate (R01187, EC 3.1.3.25). Catalysed by myo-inositol-1(or 4)-monophosphatase: CO701_05235.
- myo-Inositol => 2,4,6/3,5-Pentahydroxycyclohexanone. myo-Inositol + NAD+ <=> 2,4,6/3,5-Pentahydroxycyclohexanone + NADH + H+ (R01183, EC 1.1.1.18). Catalysed by myo-inositol 2-dehydrogenase / D-chiro-inositol 1-dehydrogenase: iolG (CO701_04345).
- D-Glucose => D-Glucose 6-phosphate. ATP + D-Glucose <=> ADP + D-Glucose 6-phosphate (R00299, EC 2.7.1.2). Catalysed by glucokinase: CO701_05915.

This pathway is Streptomycin biosynthesis - Citrobacter werkmanii.
KEGG pathway cwe00521
Class: Metabolism > Biosynthesis of other secondary metabolites

Modules complete in this genome:
- dTDP-L-Rha biosynthesis, Glc-1P => dTDP-L-Rha (M00793)
